Disease: Smith-McCort dysplasia 1
Species: Mus musculus
Database: Rat Genome Database disease ontology annotations
Description: A Smith-McCort dysplasia that is characterized by short limbs and a short trunk with a barrel-shaped chest and has material basis in homozygous or compound heterozygous mutation in the DYM gene (607461) on chromosome 18q21.
Identifier: DOID:0081270
Synonyms: SMC1
Parent terms: is a Smith-McCort dysplasia
Evidence codes: ISO sequence orthology

Genes annotated directly (1):
- Dym (dymeclin): ISO from OMIM; ISO from ClinVar PMID:12491225
